# RNA degradation - Clostridium kluyveri DSM 555
KEGG pathway ckl03018
Organism: Clostridium kluyveri DSM 555 (Prokaryotes > Bacteria > Clostridia > Clostridium)
Genes are placed on KEGG's reference pathway by orthology. The organism may not use every step.
Class: Genetic Information Processing > Folding, sorting and degradation

[Genes]
* CKL_3378: Hypothetical protein [K01689; EC 4.2.1.11]
* pnp (CKL_1437): Pnp [K00962; EC 2.7.7.8]
* rnr (CKL_3376): Rnr [K12573; EC 3.1.13.1]
* CKL_0435: Predicted ATP-dependent RNA helicase [K05592; EC 5.6.2.7]
* CKL_3331: Predicted RNA helicase [K05592; EC 5.6.2.7]
* recQ (CKL_2379): RecQ [K03654; EC 5.6.2.4]
* CKL_3713: Transcription termination factor rho [K03628]
* CKL_1446: Conserved hypothetical protein [K18682; EC 3.1.-.-]
* CKL_1329: Predicted metal-dependent hydrolase [K12574; EC 3.1.-.-]
* pfk1 (CKL_3559): Pfk1 [K00850; EC 2.7.1.11]
* dnaK1 (CKL_0512): DnaK1 [K04043]
* dnaK2 (CKL_0513): DnaK2 [K04043]
* dnaK3 (CKL_0514): DnaK3 [K04043]
* dnaK4 (CKL_0515): DnaK4 [K04043]
* dnaK5 (CKL_0902): DnaK5 [K04043]
* dnaK6 (CKL_2337): DnaK6 [K04043]
* dnaK7 (CKL_2338): DnaK7 [K04043]
* dnaK8 (CKL_2340): DnaK8 [K04043]
* dnaK9 (CKL_2341): DnaK9 [K04043]
* groL (CKL_0464): GroL [K04077; EC 5.6.1.7]
* CKL_1577: Predicted RNA-binding protein [K03666]
* ppk (CKL_2252): Ppk [K00937; EC 2.7.4.1]
* CKL_3783: TRNA nucleotidyltransferase-related protein [K00970; EC 2.7.7.19]
